Valine, leucine, and isoleucine metabolism in Flexilinea flocculi TC1
Subsystem of EMBL GEMs Flexilinea flocculi TC1, a genome-scale metabolic model of Flexilinea flocculi TC1. It holds 15 reactions and 11 genes.
The model file names no subsystems; reactions are grouped by the subsystem or pathway that their identifiers have in BiGG, VMH, KEGG or MetaCyc, so a group may be only a fragment of its pathway.

1. Acetolactate synthase (ACLS), EC 2.2.1.6
   H+ + 2 Pyruvate -> (S)-2-Acetolactate + CO2  (cytosol)
   Genes: WP_062281634.1 and WP_062281637.1

2. Ketol-acid reductoisomerase (2,3-dihydroxy-3-methylbutanoate) (KARA1), EC 1.1.1.86
   (R)-2,3-Dihydroxy-3-methylbutanoate + NADP+ <-> (S)-2-Acetolactate + H+ + NADPH  (cytosol)

3. Dihydroxy-acid dehydratase (2,3-dihydroxy-3-methylbutanoate) (DHAD1), EC 4.2.1.9
   (R)-2,3-Dihydroxy-3-methylbutanoate -> 3-Methyl-2-oxobutanoate + H2O  (cytosol)
   Genes: WP_062281640.1

4. 2-isopropylmalate synthase (IPPS), EC 2.3.3.13
   3-Methyl-2-oxobutanoate + Acetyl-CoA + H2O -> 3-Carboxy-3-hydroxy-4-methylpentanoate + CoA + H+  (cytosol)
   Genes: WP_062281616.1 or WP_062281625.1

5. 2-isopropylmalate hydratase (IPPMIb), EC 4.2.1.33
   2-Isopropylmaleate + H2O <-> 3-Carboxy-3-hydroxy-4-methylpentanoate  (cytosol)
   Genes: WP_062281622.1 or (WP_062281619.1 and WP_062281622.1)

6. Valine transaminase (VALTA), EC 2.6.1.6
   2-Oxoglutarate + L-Valine <-> 3-Methyl-2-oxobutanoate + L-Glutamate  (cytosol)
   Genes: WP_062281841.1 or WP_062283410.1

7. Isoleucine transaminase (ILETA), EC 2.6.1.42
   2-Oxoglutarate + L-Isoleucine <-> (S)-3-Methyl-2-oxopentanoate + L-Glutamate  (cytosol)
   Genes: WP_062281841.1 or WP_062283410.1

8. Leucine transaminase (LEUTA), EC 2.6.1.67
   2-Oxoglutarate + L-Leucine <-> 4-Methyl-2-oxopentanoate + L-Glutamate  (cytosol)
   Genes: WP_062281841.1 or WP_062283410.1

9. 3-isopropylmalate dehydrogenase (IPMD), EC 1.1.1.85
   3-Carboxy-2-hydroxy-4-methylpentanoate + NAD+ -> 3-Carboxy-4-methyl-2-oxopentanoate + H+ + NADH  (cytosol)
   Genes: WP_062281613.1

10. 2-Oxo-4-methyl-3-carboxypentanoate decarboxylation (OMCDC), EC 1.1.1.85
   3-Carboxy-4-methyl-2-oxopentanoate + H+ -> 4-Methyl-2-oxopentanoate + CO2  (cytosol)
   Genes: WP_062281613.1 (can also be spontaneous)

11. 3-isopropylmalate dehydratase (IPPMIa), EC 4.2.1.33
   3-Carboxy-2-hydroxy-4-methylpentanoate <-> 2-Isopropylmaleate + H2O  (cytosol)
   Genes: WP_062281622.1 or (WP_062281619.1 and WP_062281622.1)

12. L-threonine deaminase (THRD_L), EC 4.3.1.19
   L-Threonine -> 2-Oxobutanoate + Ammonium  (cytosol)
   Genes: WP_062283925.1

13. 2-aceto-2-hydroxybutanoate synthase (ACHBS), EC 2.2.1.6
   2-Oxobutanoate + H+ + Pyruvate -> (S)-2-Aceto-2-hydroxybutanoate + CO2  (cytosol)
   Genes: WP_062281634.1 and WP_062281637.1

14. Ketol-acid reductoisomerase (2-Acetolactate) (KARA2), EC 1.1.1.86
   (S)-2-Aceto-2-hydroxybutanoate + H+ + NADPH <-> (R)-2,3-Dihydroxy-3-methylpentanoate + NADP+  (cytosol)

15. Dihydroxy-acid dehydratase (2,3-dihydroxy-3-methylpentanoate) (DHAD2), EC 4.2.1.9
   (R)-2,3-Dihydroxy-3-methylpentanoate -> (S)-3-Methyl-2-oxopentanoate + H2O  (cytosol)
   Genes: WP_062281640.1